A KEGG organism pathway
Organism: Flavobacterium enshiense (Prokaryotes > Bacteria > Bacteroidota > Flavobacterium)
Derived from the reference map by orthology, which does not show that the pathway is active here.

Genes
- LZF87_13395: peptidylprolyl isomerase [K03767; EC 5.2.1.8]

This pathway is Viral life cycle - HIV-1 - Flavobacterium enshiense.
KEGG pathway feh03250
Class: Genetic Information Processing > Information processing in viruses
